Fatty acid biosynthesis - Chryseobacterium scophthalmum
KEGG pathway csco00061
Organism: Chryseobacterium scophthalmum (Prokaryotes > Bacteria > Bacteroidota > Chryseobacterium)
The steps and any description are KEGG's general ones. This genome's genes are matched to them by orthology.
Only part of this genome's gene assignments is listed here.
Class: Metabolism > Lipid metabolism

## Fatty acid biosynthesis, elongation (module M00083, complete in this genome)
(1) Acetyl-[acyl-carrier protein] + Malonyl-[acyl-carrier protein] => Acetoacetyl-[acp]. Acetyl-[acyl-carrier protein] + Malonyl-[acyl-carrier protein] <=> Acetoacetyl-[acp] + CO2 + Acyl-carrier protein (R04355, EC 2.3.1.179, 2.3.1.41). Catalysed by 3-oxoacyl-[acyl-carrier-protein] synthase I: ACLB9Y_19375; 3-oxoacyl-[acyl-carrier-protein] synthase II: fabF (ACLB9Y_00815), fabF (ACLB9Y_16815), ACLB9Y_19445.
(2) Acetoacetyl-[acp] <=> (3R)-3-Hydroxybutanoyl-[acyl-carrier protein]. (3R)-3-Hydroxybutanoyl-[acyl-carrier protein] + NADP+ <=> Acetoacetyl-[acp] + NADPH + H+ (R04533, EC 1.1.1.100). Catalysed by 3-oxoacyl-[acyl-carrier protein] reductase: fabG (ACLB9Y_18025), fabG (ACLB9Y_19370).
(3) (3R)-3-Hydroxybutanoyl-[acyl-carrier protein] <=> But-2-enoyl-[acyl-carrier protein]. (3R)-3-Hydroxybutanoyl-[acyl-carrier protein] <=> But-2-enoyl-[acyl-carrier protein] + H2O (R04428, EC 4.2.1.59). Catalysed by 3-hydroxyacyl-[acyl-carrier-protein] dehydratase: ACLB9Y_19420; UDP-3-O-[3-hydroxymyristoyl] N-acetylglucosamine deacetylase / 3-hydroxyacyl-[acyl-carrier-protein] dehydratase: ACLB9Y_03740.
(4) But-2-enoyl-[acyl-carrier protein] <=> Butyryl-[acp]. Butyryl-[acp] + NAD+ <=> But-2-enoyl-[acyl-carrier protein] + NADH + H+ (R04429, EC 1.3.1.9). Catalysed by enoyl-[acyl-carrier protein] reductase I: ACLB9Y_08140; enoyl-[acyl-carrier protein] reductase II: ACLB9Y_12215. Alternatively: Butyryl-[acp] + NADP+ <=> But-2-enoyl-[acyl-carrier protein] + NADPH + H+ (R04430, EC 1.3.1.10). Catalysed by enoyl-[acyl-carrier protein] reductase I: ACLB9Y_08140.
(5) Butyryl-[acp] + Malonyl-[acyl-carrier protein] => 3-Oxohexanoyl-[acp]. Butyryl-[acp] + Malonyl-[acyl-carrier protein] <=> 3-Oxohexanoyl-[acp] + CO2 + Acyl-carrier protein (R04952, EC 2.3.1.179, 2.3.1.41). Catalysed by 3-oxoacyl-[acyl-carrier-protein] synthase I: ACLB9Y_19375; 3-oxoacyl-[acyl-carrier-protein] synthase II: fabF, ACLB9Y_19445.
(6) 3-Oxohexanoyl-[acp] <=> (3R)-3-Hydroxyhexanoyl-[acyl-carrier protein]. (3R)-3-Hydroxyhexanoyl-[acyl-carrier protein] + NADP+ <=> 3-Oxohexanoyl-[acp] + NADPH + H+ (R04953, EC 1.1.1.100). Catalysed by 3-oxoacyl-[acyl-carrier protein] reductase: fabG.
(7) (3R)-3-Hydroxyhexanoyl-[acyl-carrier protein] <=> trans-Hex-2-enoyl-[acp]. (3R)-3-Hydroxyhexanoyl-[acyl-carrier protein] <=> trans-Hex-2-enoyl-[acp] + H2O (R04954, EC 4.2.1.59). Catalysed by 3-hydroxyacyl-[acyl-carrier-protein] dehydratase: ACLB9Y_19420; UDP-3-O-[3-hydroxymyristoyl] N-acetylglucosamine deacetylase / 3-hydroxyacyl-[acyl-carrier-protein] dehydratase: ACLB9Y_03740.
(8) trans-Hex-2-enoyl-[acp] <=> Hexanoyl-[acp]. Hexanoyl-[acp] + NAD+ <=> trans-Hex-2-enoyl-[acp] + NADH + H+ (R04955, EC 1.3.1.9). Catalysed by enoyl-[acyl-carrier protein] reductase I: ACLB9Y_08140; enoyl-[acyl-carrier protein] reductase II: ACLB9Y_12215. Alternatively: Hexanoyl-[acp] + NADP+ <=> trans-Hex-2-enoyl-[acp] + NADPH + H+ (R04956, EC 1.3.1.10). Catalysed by enoyl-[acyl-carrier protein] reductase I: ACLB9Y_08140.
(9) Hexanoyl-[acp] + Malonyl-[acyl-carrier protein] => 3-Oxooctanoyl-[acp]. Hexanoyl-[acp] + Malonyl-[acyl-carrier protein] <=> 3-Oxooctanoyl-[acp] + CO2 + Acyl-carrier protein (R04957, EC 2.3.1.179, 2.3.1.41). Catalysed by 3-oxoacyl-[acyl-carrier-protein] synthase I: ACLB9Y_19375; 3-oxoacyl-[acyl-carrier-protein] synthase II: fabF, ACLB9Y_19445.
(10) 3-Oxooctanoyl-[acp] <=> (3R)-3-Hydroxyoctanoyl-[acyl-carrier protein]. (3R)-3-Hydroxyoctanoyl-[acyl-carrier protein] + NADP+ <=> 3-Oxooctanoyl-[acp] + NADPH + H+ (R04536, EC 1.1.1.100). Catalysed by 3-oxoacyl-[acyl-carrier protein] reductase: fabG.
(11) (3R)-3-Hydroxyoctanoyl-[acyl-carrier protein] <=> trans-Oct-2-enoyl-[acp]. (3R)-3-Hydroxyoctanoyl-[acyl-carrier protein] <=> trans-Oct-2-enoyl-[acp] + H2O (R04537, EC 4.2.1.59). Catalysed by 3-hydroxyacyl-[acyl-carrier-protein] dehydratase: ACLB9Y_19420; UDP-3-O-[3-hydroxymyristoyl] N-acetylglucosamine deacetylase / 3-hydroxyacyl-[acyl-carrier-protein] dehydratase: ACLB9Y_03740.
(12) trans-Oct-2-enoyl-[acp] <=> Octanoyl-[acp]. Octanoyl-[acp] + NAD+ <=> trans-Oct-2-enoyl-[acp] + NADH + H+ (R04958, EC 1.3.1.9). Catalysed by enoyl-[acyl-carrier protein] reductase I: ACLB9Y_08140; enoyl-[acyl-carrier protein] reductase II: ACLB9Y_12215. Alternatively: Octanoyl-[acp] + NADP+ <=> trans-Oct-2-enoyl-[acp] + NADPH + H+ (R04959, EC 1.3.1.10). Catalysed by enoyl-[acyl-carrier protein] reductase I: ACLB9Y_08140.
(13) Octanoyl-[acp] + Malonyl-[acyl-carrier protein] => 3-Oxodecanoyl-[acp]. Octanoyl-[acp] + Malonyl-[acyl-carrier protein] <=> 3-Oxodecanoyl-[acp] + CO2 + Acyl-carrier protein (R04960, EC 2.3.1.179, 2.3.1.41). Catalysed by 3-oxoacyl-[acyl-carrier-protein] synthase I: ACLB9Y_19375; 3-oxoacyl-[acyl-carrier-protein] synthase II: fabF, ACLB9Y_19445.
(14) 3-Oxodecanoyl-[acp] <=> (3R)-3-Hydroxydecanoyl-[acyl-carrier protein]. (3R)-3-Hydroxydecanoyl-[acyl-carrier protein] + NADP+ <=> 3-Oxodecanoyl-[acp] + NADPH (R04534, EC 1.1.1.100). Catalysed by 3-oxoacyl-[acyl-carrier protein] reductase: fabG.
(15) (3R)-3-Hydroxydecanoyl-[acyl-carrier protein] <=> trans-Dec-2-enoyl-[acp]. (3R)-3-Hydroxydecanoyl-[acyl-carrier protein] <=> trans-Dec-2-enoyl-[acp] + H2O (R04535, EC 4.2.1.59). Catalysed by 3-hydroxyacyl-[acyl-carrier-protein] dehydratase: ACLB9Y_19420; UDP-3-O-[3-hydroxymyristoyl] N-acetylglucosamine deacetylase / 3-hydroxyacyl-[acyl-carrier-protein] dehydratase: ACLB9Y_03740.
(16) trans-Dec-2-enoyl-[acp] <=> Decanoyl-[acp]. Decanoyl-[acp] + NAD+ <=> trans-Dec-2-enoyl-[acp] + NADH + H+ (R04961, EC 1.3.1.9). Catalysed by enoyl-[acyl-carrier protein] reductase I: ACLB9Y_08140; enoyl-[acyl-carrier protein] reductase II: ACLB9Y_12215. Alternatively: Decanoyl-[acp] + NADP+ <=> trans-Dec-2-enoyl-[acp] + NADPH + H+ (R04962, EC 1.3.1.10). Catalysed by enoyl-[acyl-carrier protein] reductase I: ACLB9Y_08140.
(17) Decanoyl-[acp] + Malonyl-[acyl-carrier protein] => 3-Oxododecanoyl-[acp]. Decanoyl-[acp] + Malonyl-[acyl-carrier protein] <=> 3-Oxododecanoyl-[acp] + CO2 + Acyl-carrier protein (R04963, EC 2.3.1.179, 2.3.1.41). Catalysed by 3-oxoacyl-[acyl-carrier-protein] synthase I: ACLB9Y_19375; 3-oxoacyl-[acyl-carrier-protein] synthase II: fabF, ACLB9Y_19445.
(18) 3-Oxododecanoyl-[acp] <=> (3R)-3-Hydroxydodecanoyl-[acyl-carrier protein]. (3R)-3-Hydroxydodecanoyl-[acyl-carrier protein] + NADP+ <=> 3-Oxododecanoyl-[acp] + NADPH + H+ (R04964, EC 1.1.1.100). Catalysed by 3-oxoacyl-[acyl-carrier protein] reductase: fabG.
(19) (3R)-3-Hydroxydodecanoyl-[acyl-carrier protein] <=> trans-Dodec-2-enoyl-[acp]. (3R)-3-Hydroxydodecanoyl-[acyl-carrier protein] <=> trans-Dodec-2-enoyl-[acp] + H2O (R04965, EC 4.2.1.59). Catalysed by 3-hydroxyacyl-[acyl-carrier-protein] dehydratase: ACLB9Y_19420; UDP-3-O-[3-hydroxymyristoyl] N-acetylglucosamine deacetylase / 3-hydroxyacyl-[acyl-carrier-protein] dehydratase: ACLB9Y_03740.
(20) trans-Dodec-2-enoyl-[acp] <=> Dodecanoyl-[acyl-carrier protein]. Dodecanoyl-[acyl-carrier protein] + NAD+ <=> trans-Dodec-2-enoyl-[acp] + NADH + H+ (R04724, EC 1.3.1.9). Catalysed by enoyl-[acyl-carrier protein] reductase I: ACLB9Y_08140; enoyl-[acyl-carrier protein] reductase II: ACLB9Y_12215. Alternatively: Dodecanoyl-[acyl-carrier protein] + NADP+ <=> trans-Dodec-2-enoyl-[acp] + NADPH + H+ (R04725, EC 1.3.1.10). Catalysed by enoyl-[acyl-carrier protein] reductase I: ACLB9Y_08140.
(21) Dodecanoyl-[acyl-carrier protein] + Malonyl-[acyl-carrier protein] => 3-Oxotetradecanoyl-[acp]. Dodecanoyl-[acyl-carrier protein] + Malonyl-[acyl-carrier protein] <=> 3-Oxotetradecanoyl-[acp] + CO2 + Acyl-carrier protein (R04726, EC 2.3.1.179, 2.3.1.41). Catalysed by 3-oxoacyl-[acyl-carrier-protein] synthase I: ACLB9Y_19375; 3-oxoacyl-[acyl-carrier-protein] synthase II: fabF, ACLB9Y_19445.
(22) 3-Oxotetradecanoyl-[acp] <=> (3R)-3-Hydroxytetradecanoyl-[acyl-carrier protein]. (3R)-3-Hydroxytetradecanoyl-[acyl-carrier protein] + NADP+ <=> 3-Oxotetradecanoyl-[acp] + NADPH + H+ (R04566, EC 1.1.1.100). Catalysed by 3-oxoacyl-[acyl-carrier protein] reductase: fabG.
(23) (3R)-3-Hydroxytetradecanoyl-[acyl-carrier protein] <=> trans-Tetradec-2-enoyl-[acp]. (3R)-3-Hydroxytetradecanoyl-[acyl-carrier protein] <=> trans-Tetradec-2-enoyl-[acp] + H2O (R04568, EC 4.2.1.59). Catalysed by 3-hydroxyacyl-[acyl-carrier-protein] dehydratase: ACLB9Y_19420; UDP-3-O-[3-hydroxymyristoyl] N-acetylglucosamine deacetylase / 3-hydroxyacyl-[acyl-carrier-protein] dehydratase: ACLB9Y_03740.
(24) trans-Tetradec-2-enoyl-[acp] <=> Tetradecanoyl-[acp]. Tetradecanoyl-[acp] + NAD+ <=> trans-Tetradec-2-enoyl-[acp] + NADH + H+ (R04966, EC 1.3.1.9). Catalysed by enoyl-[acyl-carrier protein] reductase I: ACLB9Y_08140; enoyl-[acyl-carrier protein] reductase II: ACLB9Y_12215. Alternatively: Tetradecanoyl-[acp] + NADP+ <=> trans-Tetradec-2-enoyl-[acp] + NADPH + H+ (R04967, EC 1.3.1.10). Catalysed by enoyl-[acyl-carrier protein] reductase I: ACLB9Y_08140.
(25) Tetradecanoyl-[acp] + Malonyl-[acyl-carrier protein] => 3-Oxohexadecanoyl-[acp]. Tetradecanoyl-[acp] + Malonyl-[acyl-carrier protein] <=> 3-Oxohexadecanoyl-[acp] + CO2 + Acyl-carrier protein (R04968, EC 2.3.1.179, 2.3.1.41). Catalysed by 3-oxoacyl-[acyl-carrier-protein] synthase I: ACLB9Y_19375; 3-oxoacyl-[acyl-carrier-protein] synthase II: fabF, ACLB9Y_19445.
(26) 3-Oxohexadecanoyl-[acp] <=> (3R)-3-Hydroxypalmitoyl-[acyl-carrier protein]. (3R)-3-Hydroxypalmitoyl-[acyl-carrier protein] + NADP+ <=> 3-Oxohexadecanoyl-[acp] + NADPH + H+ (R04543, EC 1.1.1.100). Catalysed by 3-oxoacyl-[acyl-carrier protein] reductase: fabG.
(27) (3R)-3-Hydroxypalmitoyl-[acyl-carrier protein] <=> trans-Hexadec-2-enoyl-[acp]. (3R)-3-Hydroxypalmitoyl-[acyl-carrier protein] <=> trans-Hexadec-2-enoyl-[acp] + H2O (R04544, EC 4.2.1.59). Catalysed by 3-hydroxyacyl-[acyl-carrier-protein] dehydratase: ACLB9Y_19420; UDP-3-O-[3-hydroxymyristoyl] N-acetylglucosamine deacetylase / 3-hydroxyacyl-[acyl-carrier-protein] dehydratase: ACLB9Y_03740.
(28) trans-Hexadec-2-enoyl-[acp] <=> Hexadecanoyl-[acp]. Hexadecanoyl-[acp] + NAD+ <=> trans-Hexadec-2-enoyl-[acp] + NADH + H+ (R04969, EC 1.3.1.9). Catalysed by enoyl-[acyl-carrier protein] reductase I: ACLB9Y_08140; enoyl-[acyl-carrier protein] reductase II: ACLB9Y_12215. Alternatively: Hexadecanoyl-[acp] + NADP+ <=> trans-Hexadec-2-enoyl-[acp] + NADPH + H+ (R04970, EC 1.3.1.10). Catalysed by enoyl-[acyl-carrier protein] reductase I: ACLB9Y_08140.

## Fatty acid biosynthesis, initiation (module M00082, complete in this genome)
(1) Acetyl-CoA <=> Malonyl-CoA. ATP + Acetyl-CoA + HCO3- <=> ADP + Orthophosphate + Malonyl-CoA (R00742, EC 6.4.1.2). Catalysed by acetyl-CoA carboxylase, biotin carboxylase subunit: accC (ACLB9Y_00385); acetyl-CoA carboxylase carboxyl transferase subunit alpha: ACLB9Y_00305; acetyl-CoA carboxylase carboxyl transferase subunit beta: accD (ACLB9Y_17760); acetyl-CoA carboxylase biotin carboxyl carrier protein: accB (ACLB9Y_00390).
(2) Malonyl-CoA => Malonyl-[acyl-carrier protein]. Malonyl-CoA + Acyl-carrier protein <=> CoA + Malonyl-[acyl-carrier protein] (R01626, EC 2.3.1.39). Catalysed by [acyl-carrier-protein] S-malonyltransferase: fabD (ACLB9Y_16270).
(3) From the substrate of step 1: Acetyl-CoA => Acetyl-[acyl-carrier protein]. Reaction R01624.
(4) Acetyl-[acyl-carrier protein] + Malonyl-[acyl-carrier protein] => Acetoacetyl-[acp]. Reaction R04355 (ACLB9Y_19375, fabF, ACLB9Y_19445), as in step 1 of module M00083.
* Alternative to steps 3-4: Acetyl-CoA + Malonyl-[acyl-carrier protein] => Acetoacetyl-[acp]. Acetyl-CoA + Malonyl-[acyl-carrier protein] <=> Acetoacetyl-[acp] + CoA + CO2 (R10707, EC 2.3.1.180). Catalysed by 3-oxoacyl-[acyl-carrier-protein] synthase III: ACLB9Y_03040, ACLB9Y_05575, ACLB9Y_09535, ACLB9Y_19530.

## Further reactions
* Hexadecanoic acid => Palmitoyl-CoA. ATP + Hexadecanoic acid + CoA <=> AMP + Palmitoyl-CoA + Diphosphate (R01280, EC 6.2.1.3). Catalysed by long-chain-fatty-acid---CoA ligase: ACLB9Y_11055, ACLB9Y_12590.
* Acyl-[acyl-carrier protein] + Malonyl-[acyl-carrier protein] => 3-Oxoacyl-[acyl-carrier protein]. Acyl-[acyl-carrier protein] + Malonyl-[acyl-carrier protein] <=> 3-Oxoacyl-[acyl-carrier protein] + CO2 + Acyl-carrier protein (R02768, EC 2.3.1.179, 2.3.1.41). Catalysed by 3-oxoacyl-[acyl-carrier-protein] synthase I: ACLB9Y_19375; 3-oxoacyl-[acyl-carrier-protein] synthase II: fabF, ACLB9Y_19445.
* 3-Oxoacyl-[acyl-carrier protein] <=> (3R)-3-Hydroxyacyl-[acyl-carrier protein]. (3R)-3-Hydroxyacyl-[acyl-carrier protein] + NADP+ <=> 3-Oxoacyl-[acyl-carrier protein] + NADPH + H+ (R02767, EC 1.1.1.100). Catalysed by 3-oxoacyl-[acyl-carrier protein] reductase: fabG.
* (3R)-3-Hydroxyacyl-[acyl-carrier protein] <=> trans-2,3-Dehydroacyl-[acyl-carrier protein]. (3R)-3-Hydroxyacyl-[acyl-carrier protein] <=> trans-2,3-Dehydroacyl-[acyl-carrier protein] + H2O (R10208, EC 4.2.1.59). Catalysed by 3-hydroxyacyl-[acyl-carrier-protein] dehydratase: ACLB9Y_19420; UDP-3-O-[3-hydroxymyristoyl] N-acetylglucosamine deacetylase / 3-hydroxyacyl-[acyl-carrier-protein] dehydratase: ACLB9Y_03740.
* trans-2,3-Dehydroacyl-[acyl-carrier protein] <=> Acyl-[acyl-carrier protein]. Acyl-[acyl-carrier protein] + NAD+ <=> trans-2,3-Dehydroacyl-[acyl-carrier protein] + NADH + H+ (R01403, EC 1.3.1.9). Catalysed by enoyl-[acyl-carrier protein] reductase I: ACLB9Y_08140; enoyl-[acyl-carrier protein] reductase II: ACLB9Y_12215.
* trans-2,3-Dehydroacyl-[acyl-carrier protein] <=> Acyl-[acyl-carrier protein]. Acyl-[acyl-carrier protein] + NADP+ <=> trans-2,3-Dehydroacyl-[acyl-carrier protein] + NADPH + H+ (R01404, EC 1.3.1.10). Catalysed by enoyl-[acyl-carrier protein] reductase I: ACLB9Y_08140.
* Hexadecanoyl-[acp] + Malonyl-[acyl-carrier protein] => 3-Oxostearoyl-[acp]. Hexadecanoyl-[acp] + Malonyl-[acyl-carrier protein] <=> 3-Oxostearoyl-[acp] + Acyl-carrier protein + CO2 (R07762, EC 2.3.1.179, 2.3.1.41). Catalysed by 3-oxoacyl-[acyl-carrier-protein] synthase I: ACLB9Y_19375; 3-oxoacyl-[acyl-carrier-protein] synthase II: fabF, ACLB9Y_19445.
* 3-Oxostearoyl-[acp] <=> (3R)-3-Hydroxyoctadecanoyl-[acyl-carrier protein]. 3-Oxostearoyl-[acp] + NADPH + H+ <=> (3R)-3-Hydroxyoctadecanoyl-[acyl-carrier protein] + NADP+ (R07763, EC 1.1.1.100). Catalysed by 3-oxoacyl-[acyl-carrier protein] reductase: fabG.
* (3R)-3-Hydroxyoctadecanoyl-[acyl-carrier protein] <=> (2E)-Octadecenoyl-[acp]. (3R)-3-Hydroxyoctadecanoyl-[acyl-carrier protein] <=> (2E)-Octadecenoyl-[acp] + H2O (R07764, EC 2.3.1.-, 4.2.1.-). Catalysed by 3-hydroxyacyl-[acyl-carrier-protein] dehydratase: ACLB9Y_19420.
* (2E)-Octadecenoyl-[acp] <=> Octadecanoyl-[acyl-carrier protein]. (2E)-Octadecenoyl-[acp] + NADH + H+ <=> Octadecanoyl-[acyl-carrier protein] + NAD+ (R07765, EC 1.3.1.9). Catalysed by enoyl-[acyl-carrier protein] reductase I: ACLB9Y_08140; enoyl-[acyl-carrier protein] reductase II: ACLB9Y_12215.
* Octadecanoyl-[acyl-carrier protein] => Oleoyl-[acyl-carrier protein]. Octadecanoyl-[acyl-carrier protein] + 2 Reduced ferredoxin + Oxygen + 2 H+ <=> Oleoyl-[acyl-carrier protein] + 2 Oxidized ferredoxin + 2 H2O (R03370, EC 1.14.19.2). Catalysed by acyl-[acyl-carrier protein] desaturase: ACLB9Y_08110.
* Hexadecanoyl-[acp] => Hexadecenoyl-[acyl-carrier protein]. Hexadecanoyl-[acp] + 2 Reduced ferredoxin + Oxygen + 2 H+ <=> Hexadecenoyl-[acyl-carrier protein] + 2 Oxidized ferredoxin + 2 H2O (R08161, EC 1.14.19.2). Catalysed by acyl-[acyl-carrier protein] desaturase: ACLB9Y_08110.
* Long-chain fatty acid => Long-chain acyl-CoA. ATP + Long-chain fatty acid + CoA <=> AMP + Diphosphate + Long-chain acyl-CoA (R00390, EC 6.2.1.3). Catalysed by long-chain-fatty-acid---CoA ligase: ACLB9Y_11055, ACLB9Y_12590.

## Modules complete in this genome
* beta-Oxidation, acyl-CoA synthesis (M00086)
* Fatty acid biosynthesis, initiation (M00082)
* Fatty acid biosynthesis, elongation (M00083)
